# Butanoate metabolism - Pseudomonas luteola
KEGG pathway plul00650
Organism: Pseudomonas luteola (Prokaryotes > Bacteria > other Gammaproteobacteria > Pseudomonas)
Genes are placed on KEGG's reference pathway by orthology. The organism may not use every step.
Class: Metabolism > Carbohydrate metabolism

## GABA (gamma-Aminobutyrate) shunt (module M00027, partly present)
1) L-Glutamate => 4-Aminobutanoate. Reaction R00261. No gene is listed for this step.
2) 4-Aminobutanoate <=> Succinate semialdehyde. 4-Aminobutanoate + 2-Oxoglutarate <=> Succinate semialdehyde + L-Glutamate (R01648, EC 2.6.1.19). Catalysed by 4-aminobutyrate aminotransferase / (S)-3-amino-2-methylpropionate transaminase / 5-aminovalerate transaminase: FOB45_24940; 5-aminovalerate/4-aminobutyrate aminotransferase: gabT (FOB45_08590).
3) Succinate semialdehyde => Succinate. Succinate semialdehyde + NAD+ + H2O <=> Succinate + NADH + H+ (R00713, EC 1.2.1.16). Catalysed by succinate-semialdehyde dehydrogenase / glutarate-semialdehyde dehydrogenase: gabD (FOB45_08585). Alternatively: Succinate semialdehyde + NADP+ + H2O <=> Succinate + NADPH + H+ (R00714, EC 1.2.1.16, 1.2.1.79). Catalysed by succinate-semialdehyde dehydrogenase / glutarate-semialdehyde dehydrogenase: gabD.

## Ketone body biosynthesis, acetyl-CoA => acetoacetate/3-hydroxybutyrate/acetone (module M00088, partly present)
1) Acetyl-CoA <=> Acetoacetyl-CoA. 2 Acetyl-CoA <=> CoA + Acetoacetyl-CoA (R00238, EC 2.3.1.9). Catalysed by acetyl-CoA C-acetyltransferase: FOB45_20275, FOB45_02125, FOB45_07585, FOB45_15795.
2) Acetoacetyl-CoA + Acetyl-CoA => (S)-3-Hydroxy-3-methylglutaryl-CoA. Reaction R01978. No gene is listed for this step.
3) (S)-3-Hydroxy-3-methylglutaryl-CoA => Acetoacetate + Acetyl-CoA. (S)-3-Hydroxy-3-methylglutaryl-CoA <=> Acetyl-CoA + Acetoacetate (R01360, EC 4.1.3.4). Catalysed by hydroxymethylglutaryl-CoA lyase: FOB45_15390.
4) Acetoacetate <=> (R)-3-Hydroxybutanoate. (R)-3-Hydroxybutanoate + NAD+ <=> Acetoacetate + NADH + H+ (R01361, EC 1.1.1.30). Catalysed by 3-hydroxybutyrate dehydrogenase: FOB45_20290.
5) From the product of step 3: Acetoacetate => Acetone. Reaction R01366. No gene is listed for this step.

## Further reactions
  Acetoacetate <=> Acetoacetyl-CoA. Succinyl-CoA + Acetoacetate <=> Succinate + Acetoacetyl-CoA (R00410, EC 2.8.3.5). Catalysed by 3-oxoacid CoA-transferase subunit A: FOB45_20285; 3-oxoacid CoA-transferase subunit B: FOB45_20280.
  Succinate <=> Fumarate. Quinone + Succinate <=> Hydroquinone + Fumarate (R02164, EC 1.3.5.1). Catalysed by succinate dehydrogenase flavoprotein subunit: FOB45_17975; succinate dehydrogenase iron-sulfur subunit: FOB45_17970; succinate dehydrogenase cytochrome b subunit: sdhC (FOB45_17985); succinate dehydrogenase membrane anchor subunit: sdhD (FOB45_17980).
  (R)-Malate <=> Pyruvate. (R)-Malate + NAD+ <=> Pyruvate + CO2 + NADH + H+ (R00215, EC 1.1.1.83). Catalysed by tartrate dehydrogenase/decarboxylase / D-malate dehydrogenase: FOB45_24260.
  Pyruvate => (S)-2-Acetolactate. (S)-2-Acetolactate + CO2 <=> 2 Pyruvate (R00226, EC 2.2.1.6). Catalysed by acetolactate synthase I/II/III large subunit: FOB45_05770, FOB45_22770, FOB45_13155; acetolactate synthase I/III small subunit: ilvN (FOB45_22765).
  Diacetyl => (S)-Acetoin. Diacetyl + NADH + H+ <=> (S)-Acetoin + NAD+ (R09078, EC 1.1.1.304). Catalysed by meso-butanediol dehydrogenase / (S,S)-butanediol dehydrogenase / diacetyl reductase: FOB45_04330, FOB45_04360, FOB45_04605, FOB45_04905.
  (S)-Acetoin <=> (S,S)-Butane-2,3-diol. (S,S)-Butane-2,3-diol + NAD+ <=> (S)-Acetoin + NADH + H+ (R03707, EC 1.1.1.76). Catalysed by meso-butanediol dehydrogenase / (S,S)-butanediol dehydrogenase / diacetyl reductase: FOB45_04330, FOB45_04360, FOB45_04605, FOB45_04905.
  Butanoyl-CoA => Crotonoyl-CoA. Butanoyl-CoA + FAD <=> FADH2 + Crotonoyl-CoA (R01175, EC 1.3.8.1). Catalysed by butyryl-CoA dehydrogenase: FOB45_15790.
  Crotonoyl-CoA <=> (S)-3-Hydroxybutanoyl-CoA. (S)-3-Hydroxybutanoyl-CoA <=> Crotonoyl-CoA + H2O (R03026, EC 4.2.1.17). Catalysed by enoyl-CoA hydratase: FOB45_15785; 3-hydroxyacyl-CoA dehydrogenase / enoyl-CoA hydratase / 3-hydroxybutyryl-CoA epimerase / enoyl-CoA isomerase: fadB (FOB45_18525).
  (S)-3-Hydroxybutanoyl-CoA <=> Acetoacetyl-CoA. (S)-3-Hydroxybutanoyl-CoA + NAD+ <=> Acetoacetyl-CoA + NADH + H+ (R01975, EC 1.1.1.35). Catalysed by 3-hydroxyacyl-CoA dehydrogenase / enoyl-CoA hydratase / 3-hydroxybutyryl-CoA epimerase / enoyl-CoA isomerase: fadB.
  (S)-3-Hydroxybutanoyl-CoA <=> Acetoacetyl-CoA. (S)-3-Hydroxybutanoyl-CoA + NADP+ <=> Acetoacetyl-CoA + NADPH + H+ (R01976, EC 1.1.1.157). Catalysed by 3-hydroxybutyryl-CoA dehydrogenase: FOB45_20305.
  (S)-3-Hydroxybutanoyl-CoA <=> (R)-3-Hydroxybutanoyl-CoA (R03276, EC 5.1.2.3). Catalysed by 3-hydroxyacyl-CoA dehydrogenase / enoyl-CoA hydratase / 3-hydroxybutyryl-CoA epimerase / enoyl-CoA isomerase: fadB.
  (R)-3-Hydroxybutanoyl-CoA <=> Crotonoyl-CoA. (R)-3-Hydroxybutanoyl-CoA <=> Crotonoyl-CoA + H2O (R03027, EC 4.2.1.55). Catalysed by 3-hydroxybutyryl-CoA dehydratase: FOB45_11400.
  (R)-3-((R)-3-Hydroxybutanoyloxy)butanoate <=> (R)-3-Hydroxybutanoate. (R)-3-((R)-3-Hydroxybutanoyloxy)butanoate + H2O <=> 2 (R)-3-Hydroxybutanoate (R00048, EC 3.1.1.22). Catalysed by hydroxybutyrate-dimer hydrolase: FOB45_02940, FOB45_03300.
  4-Hydroxybutanoic acid <=> Succinate semialdehyde. 4-Hydroxybutanoic acid + NAD+ <=> Succinate semialdehyde + NADH + H+ (R01644, EC 1.1.1.61). Catalysed by 4-hydroxybutyrate dehydrogenase: FOB45_03485.
  Maleic acid <=> Fumarate (R01087, EC 5.2.1.1). Catalysed by maleate isomerase: FOB45_03910.
  Succinyl-CoA <=> Succinate. Succinyl-CoA + Acetate <=> Acetyl-CoA + Succinate (R10343, EC 2.8.3.18). Catalysed by succinyl-CoA:acetate CoA-transferase: FOB45_22185.
  meso-2,3-Butanediol <=> (R)-Acetoin. meso-2,3-Butanediol + NAD+ <=> (R)-Acetoin + NADH + H+ (R10505, EC 1.1.1.-). Catalysed by meso-butanediol dehydrogenase / (S,S)-butanediol dehydrogenase / diacetyl reductase: FOB45_04330, FOB45_04360, FOB45_04605, FOB45_04905.
